Organism: Lupinus albus
Source: MapMan bin assignment (PLAZA 5.0)

Genes assigned to this bin (1):
- Lalb_Chr21g0305741

MapMan bin: Vesicle trafficking > exocytic trafficking > Exocyst complex > component SEC5
Identifier: 22.5.1.3
Parent bin: Vesicle trafficking > exocytic trafficking > Exocyst complex
